Paraburkholderia_fungorum_MAG_06_testmultiplegenomes (TheMEMOLab/SalmonMicrobialGenomeAtlas_SMGA): Methionine and cysteine metabolism
Organism: Paraburkholderia fungorum
14 reactions and 14 genes.

reaction | equation | compartment | EC | gene rule | PMID
Adenosylhomocysteinase | S-Adenosyl-L-homocysteine + Water <-> Adenosine + L-homocysteine | cytosol | - | Paraburkholderia_fungorum_MAG_06__testmultiplegenomes.RAST.CDS.420 | -
O-Acetyl-L-homoserine acetate-lyase | O-Acetyl-L-homoserine + Reduced thioredoxin + thiosulfate(2-) <-> Acetate + proton + L-homocysteine + Sulfite + Oxidized thioredoxin | cytosol | - | Paraburkholderia_fungorum_MAG_06__testmultiplegenomes.RAST.CDS.126 | -
5-MethyltetrahydrofolateL-homocysteine S-methyltransferase | 5-Methyltetrahydrofolate + L-homocysteine <-> proton + L-methionine + 5,6,7,8-Tetrahydrofolate | cytosol | - | Paraburkholderia_fungorum_MAG_06__testmultiplegenomes.RAST.CDS.938 or Paraburkholderia_fungorum_MAG_06__testmultiplegenomes.RAST.CDS.937 | -
Methionine Adenosyltransferase | ATP + Water + L-methionine -> S-Adenosyl-L-methionine + hydrogenphosphate + Diphosphate | cytosol | 2.5.1.6 | Paraburkholderia_fungorum_MAG_06__testmultiplegenomes.RAST.CDS.2210 | -
L-methionine-S-oxide reductase, reversible | L-Methionine Sulfoxide + Reduced thioredoxin <-> Water + L-methionine + Oxidized thioredoxin | cytosol | - | Paraburkholderia_fungorum_MAG_06__testmultiplegenomes.RAST.CDS.1699 | -
cysteine synthase | O-Acetyl-L-serine + Hydrogen sulfide -> Acetate + L-cysteine + proton | cytosol | 2.5.1.47, 2.5.1.65 | Paraburkholderia_fungorum_MAG_06__testmultiplegenomes.RAST.CDS.2370 | -
Cysteine Transaminase | 2-Oxoglutarate + L-cysteine <-> L-glutamate + 3-mercaptopyruvate | cytosol | 2.6.1.1, 2.6.1.3 | Paraburkholderia_fungorum_MAG_06__testmultiplegenomes.RAST.CDS.632 | -
O-succinylhomoserine lyase (L-cysteine) | L-cysteine + O-Succinyl-L-homoserine -> L-cystathionine + proton + Succinate | cytosol | 2.5.1.48 | Paraburkholderia_fungorum_MAG_06__testmultiplegenomes.RAST.CDS.126 | -
L-cysteine sulfinic acid desulfurase | 3-Sulfino-L-alanine + 2 proton -> L-alanine + sulfur dioxide | cytosol | 4.1.1.12, 4.4.1.1 | Paraburkholderia_fungorum_MAG_06__testmultiplegenomes.RAST.CDS.777 | -
homoserine O-trans-acetylase | Acetyl-CoA + L-homoserine <-> O-Acetyl-L-homoserine + Coenzyme A | cytosol | 2.3.1.31 | Paraburkholderia_fungorum_MAG_06__testmultiplegenomes.RAST.CDS.2191 | -
O-acetylhomoserine (thiol)-lyase | O-Acetyl-L-homoserine + Hydrogen sulfide -> Acetate + proton + L-homocysteine | cytosol | 2.5.1.49 | Paraburkholderia_fungorum_MAG_06__testmultiplegenomes.RAST.CDS.126 | -
phosphoadenylyl-sulfate reductase (glutaredoxin) | glutaredoxin (reduced) + Phosphoadenosine phosphosulfate -> glutaredoxin (oxidized) + 2 proton + adenosine 3,5-bismonophosphate(4-) + Sulfite | cytosol | 1.8.4.8 | Paraburkholderia_fungorum_MAG_06__testmultiplegenomes.RAST.CDS.876 | -
O-succinylhomoserine lyase (H2S), irreversible | Hydrogen sulfide + O-Succinyl-L-homoserine -> proton + L-homocysteine + Succinate | cytosol | 2.5.1.-, 2.5.1.48 | Paraburkholderia_fungorum_MAG_06__testmultiplegenomes.RAST.CDS.126 | -
L-Serine Ammonia-Lyase Ec:4.3.1.17 | L-serine -> Ammonium + Pyruvate | cytosol | - | (Paraburkholderia_fungorum_MAG_06__testmultiplegenomes.RAST.CDS.322 and Paraburkholderia_fungorum_MAG_06__testmultiplegenomes.RAST.CDS.322) or (Paraburkholderia_fungorum_MAG_06__testmultiplegenomes.RAST.CDS.1102 or Paraburkholderia_fungorum_MAG_06__testmultiplegenomes.RAST.CDS.571) | -

Genes: Paraburkholderia_fungorum_MAG_06__testmultiplegenomes.RAST.CDS.420, Paraburkholderia_fungorum_MAG_06__testmultiplegenomes.RAST.CDS.126, Paraburkholderia_fungorum_MAG_06__testmultiplegenomes.RAST.CDS.2370, Paraburkholderia_fungorum_MAG_06__testmultiplegenomes.RAST.CDS.777, Paraburkholderia_fungorum_MAG_06__testmultiplegenomes.RAST.CDS.632, Paraburkholderia_fungorum_MAG_06__testmultiplegenomes.RAST.CDS.2191, Paraburkholderia_fungorum_MAG_06__testmultiplegenomes.RAST.CDS.2210, Paraburkholderia_fungorum_MAG_06__testmultiplegenomes.RAST.CDS.1699, Paraburkholderia_fungorum_MAG_06__testmultiplegenomes.RAST.CDS.938, Paraburkholderia_fungorum_MAG_06__testmultiplegenomes.RAST.CDS.937, Paraburkholderia_fungorum_MAG_06__testmultiplegenomes.RAST.CDS.876, Paraburkholderia_fungorum_MAG_06__testmultiplegenomes.RAST.CDS.322, Paraburkholderia_fungorum_MAG_06__testmultiplegenomes.RAST.CDS.1102, Paraburkholderia_fungorum_MAG_06__testmultiplegenomes.RAST.CDS.571